Pathway: Cyanoamino acid metabolism - Rosistilla oblonga
KEGG pathway rol00460
Organism: Rosistilla oblonga (Prokaryotes > Bacteria > Planctomycetota > Rosistilla)
Projected from a reference pathway through KEGG orthologs, so not all of it need apply to this organism.
Class: Metabolism > Metabolism of other amino acids

Reactions
* L-Asparagine => L-Aspartate. L-Asparagine + H2O <=> L-Aspartate + Ammonia (R00485, EC 3.5.1.1). Catalysed by L-asparaginase / beta-aspartyl-peptidase: iaaA (CA51_28660).
* 3-Cyano-L-alanine => gamma-Glutamyl-beta-cyanoalanine. 3-Cyano-L-alanine + L-Glutamate <=> gamma-Glutamyl-beta-cyanoalanine + H2O (R03970, EC 2.3.2.2). Catalysed by gamma-glutamyltranspeptidase / glutathione hydrolase: ggt (CA51_10360).
* 3-Aminopropiononitrile => gamma-Glutamyl-beta-aminopropiononitrile. 3-Aminopropiononitrile + L-Glutamate <=> gamma-Glutamyl-beta-aminopropiononitrile + H2O (R03971, EC 2.3.2.2). Catalysed by gamma-glutamyltranspeptidase / glutathione hydrolase: ggt.
* Glycine <=> L-Serine. 5,10-Methylenetetrahydrofolate + Glycine + H2O <=> Tetrahydrofolate + L-Serine (R00945, EC 2.1.2.1). Catalysed by glycine hydroxymethyltransferase: glyA (CA51_21600).
